Mismatch repair - Puma concolor (puma)
KEGG pathway pcoo03430
Organism: Puma concolor (puma) (Eukaryotes > Animals > Mammals > Carnivora)
Genes are placed on KEGG's reference pathway by orthology. The organism may not use every step.
Class: Genetic Information Processing > Replication and repair

DNA mismatch repair (MMR) is a highly conserved biological pathway that plays a key role in maintaining genomic stability. MMR corrects DNA mismatches generated during DNA replication, thereby preventing mutations from becoming permanent in dividing cells. MMR also suppresses homologous recombination and was recently shown to play a role in DNA damage signaling. Defects in MMR are associated with genome-wide instability, predisposition to certain types of cancer including HNPCC, resistance to certain chemotherapeutic agents, and abnormalities in meiosis and sterility in mammalian systems. The Escherichia coli MMR pathway has been extensively studied and is well characterized. In E. coli, the mismatch-activated MutS-MutL-ATP complex licenses MutH to incise the nearest unmethylated GATC sequence. UvrD and an exonuclease generate a gap. This gap is filled by pol III and DNA ligase. The GATC sites are then methylated by Dam. Several human MMR proteins have been identified based on their homology to E. coli MMR proteins. These include human homologs of MutS and MutL. Although E. coli MutS and MutL proteins are homodimers, human MutS and MutL homologs are heterodimers. The role of hemimethylated dGATC sites as a signal for strand discrimination is not conserved from E. coli to human. Human MMR is presumed to be nick-directed in vivo, and is thought to discriminate daughter and template strands using a strand-specific nick.

## Genes
POLD1 (112850826): DNA polymerase delta catalytic subunit [K02327; EC 2.7.7.7]
POLD2 (112860032): DNA polymerase delta subunit 2 [K02328]
SSBP1 (112866795): single-stranded DNA-binding protein, mitochondrial [K03111]
POLD3 (112865020): DNA polymerase delta subunit 3 [K03504]
POLD4 (112852016): DNA polymerase delta subunit 4 isoform X1 [K03505]
PCNA (112868800): proliferating cell nuclear antigen [K04802]
RPA1 (112853065): LOW QUALITY PROTEIN: replication protein A 70 kDa DNA-binding subunit [K07466]
MLH1 (112849340): DNA mismatch repair protein Mlh1 isoform X1 [K08734]
MSH2 (112868983): DNA mismatch repair protein Msh2 [K08735]
MSH3 (112861135): DNA mismatch repair protein Msh3 [K08736]
MSH6 (112869179): DNA mismatch repair protein Msh6 isoform X1 [K08737]
MLH3 (112855005): DNA mismatch repair protein Mlh3 isoform X1 [K08739]
RPA2 (112870788): replication protein A 32 kDa subunit [K10739]
RPA3 (112866727): replication protein A 14 kDa subunit [K10740]
EXO1 (112863180): exonuclease 1 isoform X1 [K10746; EC 3.1.-.-]
LIG1 (112850771): DNA ligase 1 [K10747; EC 6.5.1.1, 6.5.1.6, 6.5.1.7]
RFC1 (112858087): replication factor C subunit 1 [K10754]
RFC4 (112849432): replication factor C subunit 4 [K10755]
RFC2 (112859886): replication factor C subunit 2 [K10755]
RFC3 (112861055): replication factor C subunit 3 [K10756]
RFC5 (112870183): replication factor C subunit 5 isoform X1 [K10756]
PMS2 (112859955): mismatch repair endonuclease PMS2 [K10858]
